L-lysine biosynthesis via DAP pathway in Falsibacillus pallidus

Class: Amino-acid biosynthesis. Proteins placed by automatic annotation (unreviewed entries).

Sub-pathway: (S)-tetrahydrodipicolinate from L-aspartate
Step 1 of 4: aspartate kinase (EC 2.7.2.4). Genes: DFR59_103269 (A0A370GKK6), DFR59_10156 (A0A370GV45)
  L-aspartate + ATP = 4-phospho-L-aspartate + ADP [RHEA:23776]
Step 2 of 4: aspartate-semialdehyde dehydrogenase (EC 1.2.1.11). Genes: asd (DFR59_10157, A0A370GUN7)
  L-aspartate 4-semialdehyde + phosphate + NADP(+) = 4-phospho-L-aspartate + NADPH + H(+) [RHEA:24284]
Step 3 of 4: 4-hydroxy-tetrahydrodipicolinate synthase (EC 4.3.3.7). Genes: dapA (DFR59_10155, A0A370GVV8), dapA (DFR59_101609, A0A370GWB8)
  L-aspartate 4-semialdehyde + pyruvate = (2S,4S)-4-hydroxy-2,3,4,5-tetrahydrodipicolinate + H2O + H(+) [RHEA:34171]
Step 4 of 4: 4-hydroxy-tetrahydrodipicolinate reductase (EC 1.17.1.8). Genes: dapB (DFR59_10461, A0A370GH82)
  (S)-2,3,4,5-tetrahydrodipicolinate + NAD(+) + H2O = (2S,4S)-4-hydroxy-2,3,4,5-tetrahydrodipicolinate + NADH + H(+) [RHEA:35323]
  (S)-2,3,4,5-tetrahydrodipicolinate + NADP(+) + H2O = (2S,4S)-4-hydroxy-2,3,4,5-tetrahydrodipicolinate + NADPH + H(+) [RHEA:35331]

Sub-pathway: LL-2,6-diaminopimelate from (S)-tetrahydrodipicolinate (acetylase route)
Step 1 of 3: tetrahydrodipicolinate N-acetyltransferase (EC 2.3.1.89). Genes: dapH (DFR59_101296, A0A370GVE5)
  (S)-2,3,4,5-tetrahydrodipicolinate + acetyl-CoA + H2O = L-2-acetamido-6-oxoheptanedioate + CoA [RHEA:13085]
Step 3 of 3: N-acetyldiaminopimelate deacetylase (EC 3.5.1.47). Genes: DFR59_101295 (A0A370GWJ3)
  N-acetyl-(2S,6S)-2,6-diaminopimelate + H2O = (2S,6S)-2,6-diaminopimelate + acetate [RHEA:20405]

Sub-pathway: DL-2,6-diaminopimelate from LL-2,6-diaminopimelate
Step 1 of 1: diaminopimelate epimerase (EC 5.1.1.7). Genes: dapF (DFR59_104185, A0A370GMK7)
  (2S,6S)-2,6-diaminopimelate = meso-2,6-diaminopimelate [RHEA:15393]

Sub-pathway: L-lysine from DL-2,6-diaminopimelate
Step 1 of 1: diaminopimelate decarboxylase (EC 4.1.1.20). Genes: lysA (DFR59_109125, A0A370GDU5)
  meso-2,6-diaminopimelate + H(+) = L-lysine + CO2 [RHEA:15101]
